Organism: Lotus japonicus
Source: MapMan bin assignment (PLAZA 5.0)

Genes assigned to this bin (47):
LjContig00408g0021434, Lj4g0005520, LjContig00312_ERROPOS870357g0002853, Lj2g0013619, Lj4g0006007, Lj6g0003831, Lj6g0011271, Lj2g0007329, Lj1g0000893, LjContig00155g0008799, Lj2g0006304, Lj4g0021696, Lj1g0027025, Lj2g0026427, Lj1g0011174, Lj3g0026206, Lj1g0008786, Lj1g0019764, Lj3g0025603, LjContig00357g0002861, Lj6g0013077, Lj3g0009183, Lj4g0016998, Lj1g0002759, Lj4g0019928,
Lj6g0009277, Lj4g0007705, Lj3g0022338, Lj5g0023851, Lj4g0000096, Lj3g0022044, Lj5g0008074, Lj3g0002681, Lj2g0017688, Lj1g0019435, Lj4g0027240, Lj2g0006212, Lj3g0019821, Lj3g0013670, Lj4g0021210, Lj1g0012662, LjContig00357g0026137, Lj1g0021935, Lj3g0003511, Lj1g0020633, Lj5g0022608, Lj2g0000045

MapMan bin: RNA biosynthesis > transcriptional regulation > MYB  transcription factor superfamily > transcription factor (MYB-related)
Identifier: 15.5.2.2
Parent bin: RNA biosynthesis > transcriptional regulation > MYB  transcription factor superfamily
